D-alanine biosynthesis in Advenella kashmirensis WT001

Class: Amino-acid biosynthesis. Proteins placed by automatic annotation (unreviewed entries).

Sub-pathway: D-alanine from L-alanine
Step 1 of 1: alanine racemase (EC 5.1.1.1). Genes: TKWG_15575 (I3UDM0)
  L-alanine = D-alanine [RHEA:20249]
